acyl carrier protein metabolism

Organism: Amaranthus hypochondriacus
Source: AhypochondriacusCyc enzyme list, placed on PMN pathways by enzyme name (computationally predicted pathway/genome database)

Identifier: PWY-6012
Synonyms: [acp] metabolism; ACP metabolism
Pathway class: Protein Modification
Evidence in the reference record: experimental

Summary (from the reference record of this pathway):
All polyketide synthases, fatty-acid synthases and non-ribosomal peptide synthases require post-translational modification of their constituent acyl-carrier-protein (ACP) domains to become catalytically active. The inactive apo-proteins are converted into their active holo-forms by transfer of the 4'-phosphopantetheine moiety of coenzyme A to the side chain hydroxy group of a conserved serine residue in each ACP domain. The human 4'-phosphopantetheinyl transferase enzyme can activate both the ACP domain of the human cytosolic multifunctional fatty acid synthase and that associated with human mitochondria as well as peptidyl-carrier and acyl-carrier proteins from prokaryotes [PMID 12815048]. In yeast, on the other hand, three different enzymes catalyze the activation of different ACP proteins. Removal of the 4-phosphopantetheinyl moiety from holo-ACP is carried out by EC 3.1.4.14, acyl carrier protein phosphodiesterase. The enzyme from E. coli has been characterized, and found not to be essential for growth. Its physiological role of is unknown [PMID 16107329].

Reaction steps:
1. all holo-acyl carrier proteins + H2O => 4'-phosphopantetheine + all apo-acyl carrier proteins + H+ (EC 3.1.4.14; 3.1.4.14-RXN)
   no enzyme is linked to this step in the database
   follows step 2
2. all apo-acyl carrier proteins + coenzyme A => adenosine 3',5'-bisphosphate + all holo-acyl carrier proteins + H+ (EC 2.7.8.7; HOLO-ACP-SYNTH-RXN)
   enzyme: holo-[acyl-carrier-protein] synthase, encoded by AH012595, AH006479, AH008302

Genes (3): AH012595, AH006479, AH008302
